# Solute transport > primary active transport > P-type ATPase superfamily > P5 family

Organism: Coffea canephora
Source: MapMan bin assignment (PLAZA 5.0)

Solute transport > primary active transport > P-type ATPase superfamily > P5 family > P5-type cation-transporting ATPase (MIA) (1):
- Cc11_g05040

Identifier: 24.1.2.5
Parent bin: Solute transport > primary active transport > P-type ATPase superfamily
Child terms with annotated genes: Solute transport > primary active transport > P-type ATPase superfamily > P5 family > P5-type cation-transporting ATPase (MIA) (1)
